One subsystem of EMBL GEMs Alicyclobacillus hesperidum DSM 12489, a genome-scale metabolic model of Alicyclobacillus hesperidum DSM 12489: 74 reactions and 41 genes.
The model file names no subsystems; reactions are grouped by the subsystem or pathway that their identifiers have in BiGG, VMH, KEGG or MetaCyc, so a group may be only a fragment of its pathway.

reaction | equation | compartment | EC | gene rule | PMID
Adenylate kinase | AMP + ATP <=> 2 ADP | cytosol | 2.7.4.3 | WP_040288542.1 | -
Adentylate kinase (GTP) | AMP + GTP <=> ADP + GDP | cytosol | 2.7.4.4 | WP_040288227.1 | -
Adenylate cyclase | ATP => CAMP + Diphosphate | cytosol | 4.6.1.1 | - | -
3',5'-cyclic-nucleotide phosphodiesterase | CAMP + H2O => AMP + H+ | cytosol | 3.1.4.53 | WP_074693554.1 | -
ADPribose diphosphatase | ADPribose + H2O => AMP + 2 H+ + Alpha-D-Ribose 5-phosphate | cytosol | 3.6.1.13 | WP_052012234.1 or WP_074691690.1 or WP_074692006.1 or WP_074692881.1 | -
ATP amine hydrolysis (spontaneous) | ATP + H+ + H2O => ITP + Ammonium | cytosol | 3.5.4.18 | none (spontaneous) | -
Nucleoside-triphosphatase (ITP) | H2O + ITP => H+ + IDP + Phosphate | cytosol | 3.6.1.5 | WP_006446899.1 or WP_006447578.1 | -
Nucleoside triphosphate pyrophosphorylase (itp) | H2O + ITP => H+ + IMP + Diphosphate | cytosol | 3.6.1.8 | WP_074692574.1 or WP_074692847.1 | -
5'-nucleotidase (IMP) | H2O + IMP => Inosine + Phosphate | cytosol | 3.1.3.5 | WP_074693431.1 or WP_074693521.1 | -
Purine-nucleoside phosphorylase (Inosine) | Inosine + Phosphate <=> Hypoxanthine + Alpha-D-Ribose 1-phosphate | cytosol | 2.4.2.15 | - | -
Hypoxanthine phosphoribosyltransferase (Hypoxanthine) | Hypoxanthine + 5-Phospho-alpha-D-ribose 1-diphosphate => IMP + Diphosphate | cytosol | 2.4.2.8 | WP_040288414.1 | -
Purine-nucleoside phosphorylase (Deoxyinosine) | Deoxyinosine + Phosphate <=> 2-Deoxy-D-ribose 1-phosphate + Hypoxanthine | cytosol | 2.4.2.4 | - | -
Deoxyuridine phosphorylase | Deoxyuridine + Phosphate <=> 2-Deoxy-D-ribose 1-phosphate + Uracil | cytosol | 2.4.2.4 | WP_083341233.1 | -
Purine-nucleoside phosphorylase (Deoxyadenosine) | Deoxyadenosine + Phosphate <=> 2-Deoxy-D-ribose 1-phosphate + Adenine | cytosol | 2.4.2.1 | - | -
Purine-nucleoside phosphorylase (Deoxyguanosine) | Deoxyguanosine + Phosphate <=> 2-Deoxy-D-ribose 1-phosphate + Guanine | cytosol | 2.4.2.4 | - | -
Thymidine phosphorylase | Phosphate + Thymidine <=> 2-Deoxy-D-ribose 1-phosphate + Thymine | cytosol | 2.4.2.4 | WP_083341233.1 | -
Guanine phosphoribosyltransferase | Guanine + 5-Phospho-alpha-D-ribose 1-diphosphate => GMP + Diphosphate | cytosol | 2.4.2.8 | WP_040288414.1 or WP_081503897.1 | -
Guanylate kinase (GMP:ATP) | ATP + GMP <=> ADP + GDP | cytosol | 2.7.4.8 | WP_040288227.1 | -
5'-nucleotidase (GMP) | GMP + H2O => Guanosine + Phosphate | cytosol | 3.1.3.5 | WP_074693431.1 or WP_074693521.1 | -
Purine-nucleoside phosphorylase (Guanosine) | Guanosine + Phosphate <=> Guanine + Alpha-D-Ribose 1-phosphate | cytosol | 2.4.2.15 | - | -
Pyrimidine-nucleoside phosphorylase (uracil) | Phosphate + Uridine <=> Alpha-D-Ribose 1-phosphate + Uracil | cytosol | 2.4.2.3 | WP_083341233.1 | -
Uracil phosphoribosyltransferase | 5-Phospho-alpha-D-ribose 1-diphosphate + Uracil => Diphosphate + UMP | cytosol | 2.4.2.9 | WP_006445906.1 or WP_040289394.1 | -
5'-nucleotidase (UMP) | H2O + UMP => Phosphate + Uridine | cytosol | 3.1.3.5 | WP_074693431.1 or WP_074693521.1 | -
UMP kinase | ATP + UMP <=> ADP + UDP | cytosol | 2.7.4.4 | WP_006447496.1 or WP_040289488.1 | -
Adenine phosphoribosyltransferase | Adenine + 5-Phospho-alpha-D-ribose 1-diphosphate => AMP + Diphosphate | cytosol | 2.4.2.8 | WP_081503897.1 | -
Cytosine deaminase | Cytosine + H+ + H2O => Ammonium + Uracil | cytosol | 3.5.4.1 | WP_052012184.1 or WP_074691520.1 | -
Cytidylate kinase (CMP) | ATP + CMP <=> ADP + CDP | cytosol | 2.7.4.25 | WP_006447496.1 | -
Nucleoside-diphosphate kinase (ATP:CDP) | ATP + CDP <=> ADP + CTP | cytosol | 2.7.4.6 | WP_040290210.1 | -
Nucleoside-triphosphatase (CTP) | CTP + H2O => CDP + H+ + Phosphate | cytosol | 3.6.1.5 | WP_006446899.1 | -
Ribonucleoside-diphosphate reductase (CDP) | CDP + Reduced thioredoxin => DCDP + H2O + Oxidized thioredoxin | cytosol | 1.17.4.1 | WP_006446126.1 or WP_006446754.1 or (WP_006447621.1 and WP_083341152.1) | -
Cytidylate kinase (dCMP) | ATP + DCMP <=> ADP + DCDP | cytosol | 2.7.4.25 | WP_006447496.1 | -
Nucleoside-diphosphate kinase (ATP:dCDP) | ATP + DCDP <=> ADP + DCTP | cytosol | 2.7.4.6 | WP_040290210.1 | -
Nucleoside triphosphate pyrophosphorylase (dctp) | DCTP + H2O => DCMP + H+ + Diphosphate | cytosol | 3.6.1.65 | WP_074692847.1 | -
5'-nucleotidase (dCMP) | DCMP + H2O => Deoxycytidine + Phosphate | cytosol | 3.1.3.89 | WP_074693521.1 | -
Nucleoside triphosphate pyrophosphorylase (ctp) | CTP + H2O => CMP + H+ + Diphosphate | cytosol | 3.6.1.8 | WP_074692847.1 | -
Diguanylate cyclase | 2 GTP => 2 Diphosphate + Cyclic diguanosine monophosphate | cytosol | - | WP_006448094.1 or WP_074691228.1 or WP_074691299.1 or WP_074692474.1 or WP_074693544.1 or WP_074693554.1 or WP_074693695.1 or WP_083341086.1 or WP_083341319.1 | -
GTP amine hydrolysis (spontaneous) | GTP + H+ + H2O => Ammonium + XTP | cytosol | - | none (spontaneous) | -
Nucleoside triphosphate pyrophosphorylase (xtp) | H2O + XTP => H+ + Diphosphate + Xanthosine 5'-phosphate | cytosol | 3.6.1.66 | WP_074692574.1 | -
5'-nucleotidase (XMP) | H2O + Xanthosine 5'-phosphate => Phosphate + Xanthosine | cytosol | 3.1.3.5 | WP_074693431.1 or WP_074693521.1 | -
Linear diguanylate phosphodiesterase | H2O + 5-Phosphoguanylyl(3->5)guanosine => 2 GMP + H+ | cytosol | - | - | -
Nucleoside-diphosphate kinase (ATP:GDP) | ATP + GDP <=> ADP + GTP | cytosol | 2.7.4.6 | WP_040290210.1 | -
Nucleoside-diphosphate kinase (ATP:UDP) | ATP + UDP <=> ADP + UTP | cytosol | 2.7.4.6 | WP_040290210.1 | -
Nucleoside triphosphate pyrophosphorylase (utp) | H2O + UTP => H+ + Diphosphate + UMP | cytosol | 3.6.1.8 | WP_074692847.1 | -
Nicotinate-nucleotide adenylyltransferase | ATP + H+ + Nicotinate D-ribonucleotide <=> Deamino-NAD+ + Diphosphate | cytosol | 2.7.7.18 | WP_006445519.1 | -
5'-nucleotidase (CMP) | CMP + H2O => Cytidine + Phosphate | cytosol | 3.1.3.91 | WP_074693431.1 or WP_074693521.1 | -
Cytidine deaminase | Cytidine + H+ + H2O => Ammonium + Uridine | cytosol | 3.5.4.5 | - | -
5'-nucleotidase (AMP) | AMP + H2O => Adenosine + Phosphate | cytosol | 3.1.3.5 | WP_074693431.1 or WP_074693521.1 | -
Nucleoside-triphosphatase (GTP) | GTP + H2O => GDP + H+ + Phosphate | cytosol | 3.6.5.6 | WP_006446899.1 | -
Nucleoside triphosphate pyrophosphorylase (gtp) | GTP + H2O => GMP + H+ + Diphosphate | cytosol | 3.6.1.8 | WP_074691690.1 or WP_074692847.1 or WP_074692881.1 | -
Nucleoside triphosphate pyrophosphorylase (atp) | ATP + H2O => AMP + H+ + Diphosphate | cytosol | 3.6.1.8 | WP_074692847.1 | -
Ribonucleoside-diphosphate reductase (ADP) | ADP + Reduced thioredoxin => DADP + H2O + Oxidized thioredoxin | cytosol | 1.17.4.1 | WP_006446126.1 or WP_006446754.1 or (WP_006447621.1 and WP_083341152.1) | -
Deoxyadenylate kinase | ATP + DAMP <=> ADP + DADP | cytosol | 2.7.4.3 | WP_040288542.1 or WP_074693513.1 | -
Nucleoside-diphosphate kinase (ATP:dADP) | ATP + DADP <=> ADP + DATP | cytosol | 2.7.4.6 | WP_040290210.1 | -
DATP amine hydrolysis (spontaneous) | DATP + H+ + H2O => DITP + Ammonium | cytosol | - | none (spontaneous) | -
Nucleoside triphosphate pyrophosphorylase (ditp) | DITP + H2O => DIMP + H+ + Diphosphate | cytosol | 3.6.1.66 | WP_074692574.1 or WP_074692847.1 | -
5'-nucleotidase (dIMP) | DIMP + H2O => Deoxyinosine + Phosphate | cytosol | - | - | -
Nucleoside triphosphate pyrophosphorylase (datp) | DATP + H2O => DAMP + H+ + Diphosphate | cytosol | 3.6.1.19 | WP_074692847.1 | -
5'-nucleotidase (dAMP) | DAMP + H2O => Deoxyadenosine + Phosphate | cytosol | 3.1.3.89 | WP_074693521.1 | -
Ribonucleoside-diphosphate reductase (GDP) | GDP + Reduced thioredoxin => DGDP + H2O + Oxidized thioredoxin | cytosol | 1.17.4.1 | WP_006446126.1 or WP_006446754.1 or (WP_006447621.1 and WP_083341152.1) | -
Nucleoside-diphosphate kinase (ATP:dGDP) | ATP + DGDP <=> ADP + DGTP | cytosol | 2.7.4.6 | WP_040290210.1 | -
Nucleoside triphosphate pyrophosphorylase (dgtp) | DGTP + H2O => DGMP + H+ + Diphosphate | cytosol | 3.6.1.19 | WP_074691690.1 or WP_074692847.1 or WP_074692881.1 | -
5'-nucleotidase (dGMP) | DGMP + H2O => Deoxyguanosine + Phosphate | cytosol | 3.1.3.89 | WP_074693521.1 | -
Ribonucleoside-diphosphate reductase (UDP) | Reduced thioredoxin + UDP => DUDP + H2O + Oxidized thioredoxin | cytosol | 1.17.4.1 | WP_006446126.1 or WP_006446754.1 or (WP_006447621.1 and WP_083341152.1) | -
Nucleoside-diphosphate kinase (ATP:dUDP) | ATP + DUDP <=> ADP + DUTP | cytosol | 2.7.4.6 | WP_040290210.1 | -
DUTP diphosphatase | DUTP + H2O => DUMP + H+ + Diphosphate | cytosol | 3.6.1.23 | WP_006446999.1 | -
5'-nucleotidase (dUMP) | DUMP + H2O => Deoxyuridine + Phosphate | cytosol | 3.1.3.89 | WP_074693521.1 | -
Deoxyuridine kinase (ATP:Deoxyuridine) | ATP + Deoxyuridine => ADP + DUMP + H+ | cytosol | 2.7.1.21 | WP_006445444.1 | -
Uridylate kinase (dUMP) | ATP + DUMP <=> ADP + DUDP | cytosol | 2.7.4.9 | WP_006445705.1 or WP_006447496.1 or WP_040289488.1 | -
Xanthine phosphoribosyltransferase | 5-Phospho-alpha-D-ribose 1-diphosphate + Xanthine => Diphosphate + Xanthosine 5'-phosphate | cytosol | 2.4.2.8 | WP_006445667.1 | -
DTMP kinase | ATP + DTMP <=> ADP + DTDP | cytosol | 2.7.4.9 | WP_006445705.1 | -
Nucleoside-diphosphate kinase (ATP:dTDP) | ATP + DTDP <=> ADP + DTTP | cytosol | 2.7.4.6 | WP_040290210.1 | -
Nucleoside triphosphate pyrophosphorylase (dttp) | DTTP + H2O => DTMP + H+ + Diphosphate | cytosol | 3.6.1.19 | WP_074692847.1 | -
5'-nucleotidase (dTMP) | DTMP + H2O => Phosphate + Thymidine | cytosol | 3.1.3.89 | WP_074693521.1 | -
Thymidine kinase (ATP:thymidine) | ATP + Thymidine => ADP + DTMP + H+ | cytosol | 2.7.1.21 | WP_006445444.1 | -

Genes: WP_040288542.1, WP_040288227.1, WP_052012234.1, WP_074691690.1, WP_074692006.1, WP_074692881.1, WP_081503897.1, WP_052012184.1, WP_074691520.1, WP_006447496.1, WP_074693513.1, WP_006448094.1, WP_074691228.1, WP_074691299.1, WP_074692474.1, WP_074693544.1, WP_074693554.1, WP_074693695.1, WP_083341086.1, WP_083341319.1, WP_006445705.1, WP_006445444.1, WP_083341233.1, WP_006446999.1, WP_040288414.1, WP_040290210.1, WP_006445519.1, WP_074693521.1, WP_074693431.1, WP_006446899.1, WP_006447578.1, WP_074692847.1, WP_074692574.1, WP_006446126.1, WP_006446754.1, WP_006447621.1, WP_083341152.1, WP_040289488.1, WP_006445906.1, WP_040289394.1, WP_006445667.1

Subsystem: Nucleotide Salvage Pathway